A KEGG organism pathway
Organism: Enterobacter kobei ENHKU01 (Prokaryotes > Bacteria > Enterobacteria > Enterobacter)
Genes are placed on KEGG's reference pathway by orthology. The organism may not use every step.
Only part of this genome's gene assignments is listed here.

## Reactions
- Chloroacetaldehyde => Chloroacetic acid. Chloroacetaldehyde + NAD+ + H2O <=> Chloroacetic acid + NADH + H+ (R05286, EC 1.2.1.3). Catalysed by aldehyde dehydrogenase (NAD+): ECENHK_03000.
- trans-3-Chloro-2-propene-1-ol => trans-3-Chloroallyl aldehyde. trans-3-Chloro-2-propene-1-ol + NAD+ <=> trans-3-Chloroallyl aldehyde + NADH + H+ (R05233, EC 1.1.1.1). Catalysed by S-(hydroxymethyl)glutathione dehydrogenase / alcohol dehydrogenase: ECENHK_10740; acetaldehyde dehydrogenase / alcohol dehydrogenase: ECENHK_12810; alcohol dehydrogenase, propanol-preferring: ECENHK_11405.
- trans-3-Chloroallyl aldehyde => trans-3-Chloroacrylic acid. trans-3-Chloroallyl aldehyde + H2O <=> trans-3-Chloroacrylic acid + 2 H+ (R05237, EC 1.2.1.3). Catalysed by aldehyde dehydrogenase (NAD+): ECENHK_03000.
- cis-3-Chloro-2-propene-1-ol => cis-3-Chloroallyl aldehyde. cis-3-Chloro-2-propene-1-ol + NAD+ <=> cis-3-Chloroallyl aldehyde + NADH + H+ (R05234, EC 1.1.1.1). Catalysed by S-(hydroxymethyl)glutathione dehydrogenase / alcohol dehydrogenase: ECENHK_10740; acetaldehyde dehydrogenase / alcohol dehydrogenase: ECENHK_12810; alcohol dehydrogenase, propanol-preferring: ECENHK_11405.
- cis-3-Chloroallyl aldehyde => cis-3-Chloroacrylic acid. cis-3-Chloroallyl aldehyde + H2O <=> cis-3-Chloroacrylic acid + 2 H+ (R05238, EC 1.2.1.3). Catalysed by aldehyde dehydrogenase (NAD+): ECENHK_03000.

The pathway described above: Chloroalkane and chloroalkene degradation - Enterobacter kobei ENHKU01
KEGG pathway eno00625
Class: Metabolism > Xenobiotics biodegradation and metabolism
